A KEGG organism pathway
Organism: Devosia salina (Prokaryotes > Bacteria > Alphaproteobacteria > Devosia)
The steps and any description are KEGG's general ones. This genome's genes are matched to them by orthology.

[Reaction sequence 1]
1. Pyruvate + Thiamin diphosphate => 2-(alpha-Hydroxyethyl)thiamine diphosphate. Pyruvate + Thiamin diphosphate <=> 2-(alpha-Hydroxyethyl)thiamine diphosphate + CO2 (R00014, EC 1.2.4.1). Catalysed by pyruvate dehydrogenase E1 component subunit alpha: pdhA (K1X15_08420); pyruvate dehydrogenase E1 component subunit beta: K1X15_08410; pyruvate dehydrogenase E1 component: K1X15_04365.
2. 2-(alpha-Hydroxyethyl)thiamine diphosphate + Enzyme N6-(lipoyl)lysine <=> [Dihydrolipoyllysine-residue acetyltransferase] S-acetyldihydrolipoyllysine + Thiamin diphosphate (R03270, EC 1.2.4.1). Catalysed by pyruvate dehydrogenase E1 component subunit alpha: pdhA; pyruvate dehydrogenase E1 component subunit beta: K1X15_08410; pyruvate dehydrogenase E1 component: K1X15_04365.
3. [Dihydrolipoyllysine-residue acetyltransferase] S-acetyldihydrolipoyllysine => Acetyl-CoA + Enzyme N6-(dihydrolipoyl)lysine. Acetyl-CoA + Enzyme N6-(dihydrolipoyl)lysine <=> CoA + [Dihydrolipoyllysine-residue acetyltransferase] S-acetyldihydrolipoyllysine (R02569, EC 2.3.1.12). Catalysed by pyruvate dehydrogenase E2 component (dihydrolipoyllysine-residue acetyltransferase): K1X15_08405.
Alternative to steps 1-3: Pyruvate => Acetyl-CoA. Pyruvate + CoA + NAD+ <=> Acetyl-CoA + CO2 + NADH + H+ (R00209, EC 1.2.1.104). Catalysed by pyruvate dehydrogenase E1 component subunit alpha: pdhA; pyruvate dehydrogenase E1 component subunit beta: K1X15_08410; pyruvate dehydrogenase E1 component: K1X15_04365; dihydrolipoyl dehydrogenase: lpdA (K1X15_08395), lpdA (K1X15_15085); pyruvate dehydrogenase E2 component (dihydrolipoyllysine-residue acetyltransferase): K1X15_08405.
4. Enzyme N6-(dihydrolipoyl)lysine <=> Enzyme N6-(lipoyl)lysine. Enzyme N6-(dihydrolipoyl)lysine + NAD+ <=> Enzyme N6-(lipoyl)lysine + NADH + H+ (R07618, EC 1.8.1.4). Catalysed by dihydrolipoyl dehydrogenase: lpdA.

[Reaction sequence 2]
1. Octanoyl-[acp] => [Lipoyl-carrier protein E2]-N6-octanoyl-L-lysine. Octanoyl-[acp] + Lipoyl-carrier protein E2 <=> [Lipoyl-carrier protein E2]-N6-octanoyl-L-lysine + Acyl-carrier protein (R12427, EC 2.3.1.181). Catalysed by lipoyl(octanoyl) transferase: lipB (K1X15_09335).
2. [Lipoyl-carrier protein E2]-N6-octanoyl-L-lysine => Enzyme N6-(dihydrolipoyl)lysine. [Lipoyl-carrier protein E2]-N6-octanoyl-L-lysine + [Fe-S] cluster scaffold protein carrying a [4Fe-4S]2+ cluster + 2 S-Adenosyl-L-methionine + 2 Reduced [2Fe-2S] ferredoxin + 8 H+ <=> Enzyme N6-(dihydrolipoyl)lysine + [Fe-S] cluster scaffold protein + 2 Hydrogen sulfide + 4 Fe2+ + 2 L-Methionine + 2 5'-Deoxyadenosine + 2 Oxidized [2Fe-2S] ferredoxin (R12423, EC 2.8.1.8). Catalysed by lipoyl synthase: lipA (K1X15_08385).
3. From the substrate of step 1: Octanoyl-[acp] => [Glycine cleavage system H]-N6-octanoyl-L-lysine. Octanoyl-[acp] + Glycine cleavage system H <=> [Glycine cleavage system H]-N6-octanoyl-L-lysine + Acyl-carrier protein (R12428, EC 2.3.1.181). Catalysed by lipoyl(octanoyl) transferase: lipB.
4. [Glycine cleavage system H]-N6-octanoyl-L-lysine => Dihydrolipoylprotein. [Glycine cleavage system H]-N6-octanoyl-L-lysine + [Fe-S] cluster scaffold protein carrying a [4Fe-4S]2+ cluster + 2 S-Adenosyl-L-methionine + 2 Reduced [2Fe-2S] ferredoxin + 8 H+ <=> Dihydrolipoylprotein + [Fe-S] cluster scaffold protein + 2 Hydrogen sulfide + 4 Fe2+ + 2 L-Methionine + 2 5'-Deoxyadenosine + 2 Oxidized [2Fe-2S] ferredoxin (R12424, EC 2.8.1.8). Catalysed by lipoyl synthase: lipA.

[Reaction sequence 3]
1. Glycine + Lipoylprotein <=> [Protein]-S8-aminomethyldihydrolipoyllysine + CO2 (R03425, EC 1.4.4.2). Catalysed by glycine cleavage system P protein (glycine dehydrogenase) subunit 1: gcvPA (K1X15_03050); glycine cleavage system P protein (glycine dehydrogenase) subunit 2: gcvPB (K1X15_03045).
2. [Protein]-S8-aminomethyldihydrolipoyllysine + Tetrahydrofolate <=> Dihydrolipoylprotein + 5,10-Methylenetetrahydrofolate + Ammonia (R04125, EC 2.1.2.10). Catalysed by glycine cleavage system T protein (aminomethyltransferase): gcvT (K1X15_03060).
3. Dihydrolipoylprotein <=> Lipoylprotein. Dihydrolipoylprotein + NAD+ <=> Lipoylprotein + NADH + H+ (R03815, EC 1.8.1.4). Catalysed by dihydrolipoyl dehydrogenase: lpdA.
4. From the substrate of step 2: Glycine + Tetrahydrofolate => Ammonia + 5,10-Methylenetetrahydrofolate. Glycine + Tetrahydrofolate + NAD+ <=> 5,10-Methylenetetrahydrofolate + Ammonia + CO2 + NADH + H+ (R01221, EC 1.4.1.27). Catalysed by glycine cleavage system P protein (glycine dehydrogenase) subunit 1: gcvPA; glycine cleavage system P protein (glycine dehydrogenase) subunit 2: gcvPB; dihydrolipoyl dehydrogenase: lpdA; glycine cleavage system T protein (aminomethyltransferase): gcvT; glycine cleavage system H protein: gcvH (K1X15_03055).

[Further reactions]
2-Oxoglutarate + Thiamin diphosphate => 3-Carboxy-1-hydroxypropyl-ThPP. 2-Oxoglutarate + Thiamin diphosphate <=> 3-Carboxy-1-hydroxypropyl-ThPP + CO2 (R00621, EC 1.2.4.2). Catalysed by 2-oxoglutarate dehydrogenase E1 component: K1X15_15110.
3-Carboxy-1-hydroxypropyl-ThPP + Enzyme N6-(lipoyl)lysine <=> [Dihydrolipoyllysine-residue succinyltransferase] S-succinyldihydrolipoyllysine + Thiamin diphosphate (R03316, EC 1.2.4.2). Catalysed by 2-oxoglutarate dehydrogenase E1 component: K1X15_15110.
[Dihydrolipoyllysine-residue succinyltransferase] S-glutaryldihydrolipoyllysine => Enzyme N6-(dihydrolipoyl)lysine + Glutaryl-CoA. Glutaryl-CoA + Enzyme N6-(dihydrolipoyl)lysine <=> CoA + [Dihydrolipoyllysine-residue succinyltransferase] S-glutaryldihydrolipoyllysine (R02571, EC 2.3.1.61). Catalysed by 2-oxoglutarate dehydrogenase E2 component (dihydrolipoamide succinyltransferase): odhB (K1X15_15105).
[Dihydrolipoyllysine-residue succinyltransferase] S-succinyldihydrolipoyllysine => Succinyl-CoA + Enzyme N6-(dihydrolipoyl)lysine. Succinyl-CoA + Enzyme N6-(dihydrolipoyl)lysine <=> CoA + [Dihydrolipoyllysine-residue succinyltransferase] S-succinyldihydrolipoyllysine (R02570, EC 2.3.1.61). Catalysed by 2-oxoglutarate dehydrogenase E2 component (dihydrolipoamide succinyltransferase): odhB.

This pathway is Lipoic acid metabolism - Devosia salina.
KEGG pathway dsal00785
Class: Metabolism > Metabolism of cofactors and vitamins

[Modules complete in this genome]
Glycine cleavage system (M00621)
Pyruvate oxidation, pyruvate => acetyl-CoA (M00307)
Lipoic acid biosynthesis, plants and bacteria, octanoyl-ACP => dihydrolipoyl-E2/H (M00881)
